One subsystem of EMBL GEMs Chromohalobacter salexigens DSM 3043, a genome-scale metabolic model of Chromohalobacter salexigens DSM 3043: 14 reactions and 22 genes.
The model file names no subsystems; reactions are grouped by the subsystem or pathway that their identifiers have in BiGG, VMH, KEGG or MetaCyc, so a group may be only a fragment of its pathway.

- Cys-Gly + H2O -> L-Cysteine + Glycine in the cytosol. Alanyl aminopeptidase (cys-gly) (EC 3.4.13.18), encoded by pepN or CSAL_RS14415 or CSAL_RS14755 or CSAL_RS14945.
- O-Acetyl-L-serine + Reduced thioredoxin + Thiosulfate <-> Acetate + L-Cysteine + H+ + Sulfite + Oxidized thioredoxin in the cytosol. Cysteine synthase  Thiosulfate (EC 2.5.1.47, 2.5.1.49, 4.2.99.8), encoded by cysK.
- L-Cysteine + H2O -> Hydrogen sulfide + Ammonium + Pyruvate in the cytosol. Cysteine Desulfhydrase (EC 4.4.1.8), encoded by CSAL_RS06450.
- O-Acetyl-L-serine + Hydrogen sulfide -> Acetate + L-Cysteine + H+ in the cytosol. Cysteine synthase (EC 2.5.1.65), encoded by cysK or cysK or cysM.
- L-Cysteine -> L-Alanine + Sulfur in the cytosol. Cysteine desulfurase, encoded by CSAL_RS14415.
- O-Acetyl-L-serine + Hydrogen sulfide -> Acetate + L-Cysteine in the cytosol. Cysteine synthase (EC 2.5.1.47, 2.5.1.65), encoded by cysK.
- 5 H+ + 3 Nicotinamide adenine dinucleotide phosphate - reduced + Sulfite -> 3 H2O + Hydrogen sulfide + 3 Nicotinamide adenine dinucleotide phosphate in the cytosol. Sulfite reductase  NADPH2 (EC 1.8.1.2), encoded by CSAL_RS09155.
- ATP + GTP + H2O + Sulfate -> Adenosine 5'-phosphosulfate + GDP + Phosphate + Diphosphate in the cytosol. Sulfate adenyltransferase (EC 2.7.7.4), encoded by tuf or (cysD and cysN).
- Adenosine 5'-phosphosulfate + ATP -> ADP + H+ + 3'-Phosphoadenylyl sulfate in the cytosol. Adenylyl-sulfate kinase (EC 2.7.1.25), encoded by CSAL_RS08685 or WP_050934525.1.
- 3'-Phosphoadenylyl sulfate + Reduced thioredoxin -> 2 H+ + Adenosine 3',5'-bisphosphate + Sulfite + Oxidized thioredoxin in the cytosol. Phosphoadenylyl-sulfate reductase (thioredoxin) (EC 1.8.4.8), encoded by CSAL_RS12315 or trxA or (CSAL_RS12315 and trxA) or (CSAL_RS12315 and CSAL_RS15345).
- H2O + Adenosine 3',5'-bisphosphate -> AMP + Phosphate in the cytosol. 3',5'-bisphosphate nucleotidase (EC 3.1.3.7), encoded by cysQ.
- Glutaredoxin (reduced) + 3'-Phosphoadenylyl sulfate -> Glutaredoxin (oxidized) + 2 H+ + Adenosine 3',5'-bisphosphate + Sulfite in the cytosol. Phosphoadenylyl-sulfate reductase (glutaredoxin) (EC 1.8.4.8), encoded by CSAL_RS06385 or CSAL_RS09235 or grxD or CSAL_RS12315 or (CSAL_RS06385 and CSAL_RS12315) or (CSAL_RS09235 and CSAL_RS12315) or (grxD and CSAL_RS12315).
- Acetyl-CoA + L-Serine <-> O-Acetyl-L-serine + Coenzyme A in the cytosol. Serine O-acetyltransferase (EC 2.3.1.30), encoded by epsC.
- O-Acetyl-L-serine + Thiosulfate -> Acetate + S-Sulfo-L-cysteine in the cytosol. O-acetyl-L-serine sulfhydrylase (EC 2.5.1.47), encoded by cysK or cysM or fliI.

Subsystem: Cysteine Metabolism